Organism: Saccharophagus degradans 2-40. Proteins placed by automatic annotation (unreviewed entries).

Sub-pathway: KDO(2)-lipid A from CMP-3-deoxy-D-manno-octulosonate and lipid IV(A)
Step 3 of 4: Kdo2-lipid IVA acyltransferase (EC 2.3.1.241). Genes: lpxL (Sde_2623, Q21HE6)
  an alpha-Kdo-(2->4)-alpha-Kdo-(2->6)-lipid IVA + a fatty acyl-[ACP] = an alpha-Kdo-(2->4)-alpha-Kdo-(2->6)-(acyl)-lipid IVA + holo-[ACP] [RHEA:69396]

Pathway: KDO(2)-lipid A biosynthesis (glycolipid biosynthesis) in Saccharophagus degradans 2-40.
